Carbohydrate-active enzymes of one genome, by CAZy family (locus or protein name [GenBank protein]).
Glycoside Hydrolases (GH) in 24 proteins; GlycosylTransferases (GT) in 30 proteins; Carbohydrate Esterases (CE) in 6 proteins; Carbohydrate-Binding Modules (CBM) in 12 proteins

GH2 (1): CE91St65_38540 [BDF25974.1]
GH2+CBMnc+GH2 (1): CE91St65_44780 (LacZ) [BDF26598.1]
GH3 (1): CE91St65_08720 [BDF22992.1]
GH5 (1): CE91St65_14320 [BDF23552.1]
GH13 (1): CE91St65_00510 [BDF22171.1]
GH18 (2): CE91St65_04650 [BDF22585.1]; CE91St65_03860 [BDF22506.1]
GH25 (3): CE91St65_18540 [BDF23974.1]; CE91St65_27220 [BDF24842.1]; CE91St65_35340 [BDF25654.1]
GH25+CBM50 (1): CE91St65_04630 [BDF22583.1]
GH31 (1): CE91St65_15730 (YihQ) [BDF23693.1]
GH32 (1): CE91St65_42250 [BDF26345.1]
GH73 (1): CE91St65_18670 [BDF23987.1]
GH77 (1): CE91St65_41770 (MalQ) [BDF26297.1]
GH112 (1): CE91St65_41700 [BDF26290.1]
GH190 (1): CE91St65_18460 (SleC) [BDF23966.1]
GHnc (1): CE91St65_28550 [BDF24975.1]
GT2 (13): CE91St65_14280 [BDF23548.1]; CE91St65_09800 [BDF23100.1]; CE91St65_22950 [BDF24415.1]; CE91St65_27600 [BDF24880.1]; CE91St65_23620 [BDF24482.1]; CE91St65_39510 [BDF26071.1]; CE91St65_40170 (RfbN) [BDF26137.1]; CE91St65_40160 [BDF26136.1]; CE91St65_29660 [BDF25086.1]; CE91St65_09780 [BDF23098.1]; CE91St65_18170 (TuaG) [BDF23937.1]; CE91St65_16890 [BDF23809.1]; CE91St65_39450 (YkcC) [BDF26065.1]
GT2+GT2 (1): CE91St65_09790 [BDF23099.1]
GT2+GT4 (1): CE91St65_39930 [BDF26113.1]
GT4 (4): CE91St65_34490 [BDF25569.1]; CE91St65_34520 [BDF25572.1]; CE91St65_23550 (fragment) [BDF24475.1]; CE91St65_39060 [BDF26026.1]
GT5 (1): CE91St65_08650 (GlgA) [BDF22985.1]
GT28 (1): CE91St65_00680 (MurG) [BDF22188.1]
GT35 (1): CE91St65_17730 (GlgP) [BDF23893.1]
GT51 (3): CE91St65_14580 [BDF23578.1]; CE91St65_17210 [BDF23841.1]; CE91St65_09210 (MrcA) [BDF23041.1]
GT119 (3): CE91St65_16530 (SpovE) [BDF23773.1]; CE91St65_20930 [BDF24213.1]; CE91St65_15920 [BDF23712.1]
GT122 (1): CE91St65_27610 [BDF24881.1]
CE4 (4): CE91St65_36360 [BDF25756.1]; CE91St65_30100 [BDF25130.1]; CE91St65_06790 [BDF22799.1]; CE91St65_34380 [BDF25558.1]
CE9 (1): CE91St65_04210 (Nagα-2) [BDF22541.1]
CEnc (1): CE91St65_07990 [BDF22919.1]
CBM34+GH13 (1): CE91St65_02080 [BDF22328.1]
CBM48+GH13 (4): CE91St65_33770 (GlgX) [BDF25497.1]; CE91St65_42070 (Glgb_2) [BDF26327.1]; CE91St65_00500 (Glgb_1) [BDF22170.1]; CE91St65_41390 [BDF26259.1]
CBM50 (3): CE91St65_36870 [BDF25807.1]; CE91St65_42020 [BDF26322.1]; CE91St65_33270 [BDF25447.1]
CBM50+CBM50+CBM50 (1): CE91St65_36720 [BDF25792.1]
CBM50+GH18 (1): CE91St65_05380 (YaaH) [BDF22658.1]

Together, these records describe [Clostridium] symbiosum CE91-St65.